Organism: Kribbella italica. Proteins placed by automatic annotation (unreviewed entries).

Sub-pathway: FMN from riboflavin (ATP route)
Step 1 of 1: riboflavin kinase (EC 2.7.1.26); FAD synthase (EC 2.7.7.2). Genes: HDA39_001124 (A0A7W9MSS3)
  riboflavin + ATP = FMN + ADP + H(+) [RHEA:14357]
  FMN + ATP + H(+) = FAD + diphosphate [RHEA:17237]

Pathway: FMN biosynthesis (cofactor biosynthesis) in Kribbella italica.
